Nucleotides and nucleic acids in Thermoanaerobacter uzonensis DSM 18761
Subsystem of EMBL GEMs Thermoanaerobacter uzonensis DSM 18761, a genome-scale metabolic model of Thermoanaerobacter uzonensis DSM 18761. It holds 6 reactions and 4 genes.
The model file names no subsystems; reactions are grouped by the subsystem or pathway that their identifiers have in BiGG, VMH, KEGG or MetaCyc, so a group may be only a fragment of its pathway.

1. 3  nucleotidase  3  AMP (3NUCLE1), EC 3.1.3.6
   H2O + 3'-AMP -> Adenosine + Phosphate  (cytosol)
   Genes: WP_072966751.1

2. 3  nucleotidase  3  UMP (3NUCLE2), EC 3.1.3.6
   H2O + 3'-UMP -> Phosphate + Uridine  (cytosol)
   Genes: WP_072966751.1

3. 3  nucleotidase  3  cMP (3NUCLE3), EC 3.1.3.6
   H2O + 3'-cmp -> Cytidine + Phosphate  (cytosol)
   Genes: WP_072966751.1

4. 3  nucleotidase  guanosine 3  phosphate (3NUCLE4), EC 3.1.3.6
   H2O + 3'-GMP -> Guanosine + Phosphate  (cytosol)
   Genes: WP_072966751.1

5. Phosphoribosylformylglycinamidine synthase (PRFGS_1), EC 6.3.5.3
   ATP + N2-Formyl-N1-(5-phospho-D-ribosyl)glycinamide + L-Glutamine + H2O -> ADP + 2-(Formamido)-N1-(5-phospho-D-ribosyl)acetamidine + L-Glutamate + 2 H+ + Phosphate  (cytosol)
   Genes: WP_072967267.1 and WP_072967268.1 and WP_072967430.1

6. Phosphoribosylaminoimidazole synthetase (PRAIS_1), EC 6.3.3.1
   ATP + 2-(Formamido)-N1-(5-phospho-D-ribosyl)acetamidine -> ADP + 5-amino-1-(5-phospho-D-ribosyl)imidazole + H+ + Phosphate  (cytosol)

Genes: WP_072966751.1, WP_072967267.1, WP_072967268.1, WP_072967430.1